Pentose phosphate pathway in Candidatus Enterovibrio escicola

Class: Carbohydrate degradation. Proteins placed by automatic annotation (unreviewed entries).

Sub-pathway: D-ribose 5-phosphate from D-ribulose 5-phosphate (non-oxidative stage)
Step 1 of 1: ribose-5-phosphate isomerase (EC 5.3.1.6). Genes: rpiA (BTN49_0649, A0A2A5T6G0)
  aldehydo-D-ribose 5-phosphate = D-ribulose 5-phosphate [RHEA:14657]
